[NiFe] hydrogenase maturation in Methanocaldococcus infernus ME

Class: Protein modification. Proteins placed by automatic annotation (unreviewed entries).

Member. Genes: Metin_0508 (D5VRH5)
  C-terminal L-cysteinyl-[HypE protein] + carbamoyl phosphate + ATP + H2O = C-terminal S-carboxamide-L-cysteinyl-[HypE protein] + AMP + phosphate + diphosphate + H(+) [RHEA:55636]
